Pyrimidine biosynthesis in Thermobaculum terrenum ATCC BAA-798

Genome GCF_000025005.1 (Chloroflexota); 9 of 10 orthologous groups present.

- PyrB, Asparta (COG0540; Hte carbamoyltransferase, catalytic subunit): TTER_RS06965 (WP_012875315.1, 311 aa)
- AllB, Dihydroorotase (COG0044; EC 3.5.2.3): TTER_RS06960 (WP_012875314.1, 448 aa)
- PyrD, Dihydroorotate dehydrogenase (COG0167; EC 1.3.5.2): TTER_RS01620 (WP_012874282.1, 376 aa)
- PyrE, Orotate phosphoribosyltransferase (COG0461; EC 2.4.2.10): TTER_RS06940 (WP_012875310.1, 195 aa)
- PyrF, Orotidine-5'-phosphate decarboxylase (COG0284; EC 4.1.1.23): TTER_RS06565 (WP_012875236.1, 264 aa)
- Adk, Adenylate kinase (COG0563; EC 2.7.4.3): TTER_RS02225 (WP_012874403.1, 206 aa), TTER_RS03690 (WP_041424637.1, 216 aa)
- PyrH, Uridylate kinase (COG0528; EC 2.7.4.22): TTER_RS07725 (WP_012875458.1, 236 aa)
- Ndk, Nucleoside diphosphate kinase (COG0105; EC 2.7.4.6): TTER_RS07010 (WP_012875324.1, 151 aa)
- PyrG, CTP synthase (UTP-ammonia lyase) (COG0504; EC 6.3.4.2): TTER_RS00345 (WP_012874028.1, 559 aa)
Not found in this genome: PyrC (COG0418)
